Fatty acid biosynthesis in Neisseria brasiliensis
Subsystem of 2666100.4 (emmamglass/Bacterial_Pathogens_GENRE_Database), a genome-scale metabolic model of Neisseria brasiliensis. It holds 45 reactions and 18 genes.
The model file names no subsystems; reactions are grouped by the subsystem or pathway that their identifiers have in BiGG, VMH, KEGG or MetaCyc, so a group may be only a fragment of its pathway.
Identifiers like bto:WQG_440 are KEGG genes, often of other species, which seem to stand in for this genome's matching genes.

- Myristoyl-ACP + NAD <=> (2E)-Tetradecenoyl-[acp] + NADH + 2 H+ in the cytosol. C-acyltransferase(decarboxylating, oxoacyl- and enoyl-reducing) (EC 1.3.1.9, 2.3.1.86), encoded by bto:WQG_440 or nbl:GJV52_04365.
- NADP + Myristoyl-ACP <=> NADPH + 2 H+ + (2E)-Tetradecenoyl-[acp] in the cytosol. C-acyltransferase(decarboxylating, oxoacyl- and enoyl-reducing and (EC 1.3.1.10, 2.3.1.85), encoded by nbl:GJV52_04365.
- HMA <=> H2O + (2E)-Tetradecenoyl-[acp] in the cytosol. Fatty-Acid Synthase (EC 2.3.1.85, 2.3.1.86, 4.2.1.59), encoded by nbl:GJV52_04775.
- Stearoyl-[acyl-carrier protein] + NAD <=> (2E)-Octadecenoyl-[acp] + NADH + H+ in the cytosol. Trans-Octadec-2-Enoyl-[Acyl-Carrier-Protein] Reductase (EC 1.3.1.-, 1.3.1.9), encoded by bto:WQG_440 or nbl:GJV52_04365.
- 3-Hydroxystearoyl-[acp] <=> H2O + (2E)-Octadecenoyl-[acp] in the cytosol. 3-Hydroxyacyl-Thioester Dehydratase (EC 4.2.1.-), encoded by nbl:GJV52_04775.
- R-3-hydroxypalmitoyl-acyl-carrierprotein- + NADP + 2 H+ <=> 3-oxohexadecanoyl-acp + NADPH in the cytosol. (3R)-3-Hydroxypalmitoyl-[acyl-carrier-protein]:NADP+ oxidoreductase (EC 1.1.1.100, 2.3.1.85, 2.3.1.86), encoded by nbl:GJV52_07355 or dwd:DSCW_59070 or rhh:E0Z06_10280.
- Myristoyl-ACP + Malonyl-acyl-carrierprotein- <=> CO2 + 3-oxohexadecanoyl-acp + ACP in the cytosol. 3-oxoacyl-[acyl-carrier-protein] synthase (EC 2.3.1.179, 2.3.1.180, 2.3.1.41), encoded by nbl:GJV52_07210.
- Malonyl-acyl-carrierprotein- + Butyryl-ACP <=> CO2 + 3-Oxohexanoyl-[acp] + ACP in the cytosol. 3-oxo-hexanoyl-[acyl-carrier protein] synthase (EC 2.3.1.179, 2.3.1.180, 2.3.1.41), encoded by nbl:GJV52_07210.
- D-3-Hydroxyhexanoyl-[acp] + NADP <=> 3-Oxohexanoyl-[acp] + NADPH in the cytosol. 3-Hydroxyhexanoyl-[Acyl-Carrier Protein] Reductase (EC 1.1.1.100, 2.3.1.85, 2.3.1.86), encoded by nbl:GJV52_07355 or dwd:DSCW_59070 or rhh:E0Z06_10280.
- Octanoyl-ACP + Malonyl-acyl-carrierprotein- <=> CO2 + 3-oxodecanoyl-acp + ACP in the cytosol. 3-oxo-decanoyl-[acyl-carrier protein] synthase (EC 2.3.1.179, 2.3.1.180, 2.3.1.41), encoded by nbl:GJV52_07210.
- (R)-3-Hydroxydecanoyl-[acyl-carrier protein] + NADP <=> 3-oxodecanoyl-acp + NADPH + H+ in the cytosol. (3R)-3-Hydroxydecanoyl-[acyl-carrier-protein]:NADP+ oxidoreductase (EC 1.1.1.100, 2.3.1.85, 2.3.1.86), encoded by nbl:GJV52_07355 or dwd:DSCW_59070 or rhh:E0Z06_10280.
- Dodecanoyl-ACP + Malonyl-acyl-carrierprotein- <=> CO2 + 3-oxotetradecanoyl-acp + ACP in the cytosol. Beta-Ketoacyl-Acp Synthetase (EC 2.3.1.179, 2.3.1.180, 2.3.1.41), encoded by nbl:GJV52_07210.
- HMA + NADP <=> 3-oxotetradecanoyl-acp + NADPH in the cytosol. 3-Oxo-Meristoyl-[Acyl-Carrier Protein] Reductase (EC 1.1.1.100, 2.3.1.85, 2.3.1.86), encoded by nbl:GJV52_07355 or dwd:DSCW_59070 or rhh:E0Z06_10280.
- H+ + Hexanoyl-ACP + Malonyl-acyl-carrierprotein- <=> CO2 + 3-oxooctanoyl-acp + ACP in the cytosol. 3-oxo-octanoyl-[acyl-carrier protein] synthase (EC 2.3.1.179, 2.3.1.180, 2.3.1.41), encoded by nbl:GJV52_07210.
- (R)-3-Hydroxyoctanoyl-[acyl-carrier protein] + NADP <=> 3-oxooctanoyl-acp + NADPH + H+ in the cytosol. (3R)-3-Hydroxyoctanoyl-[acyl-carrier-protein]:NADP+ oxidoreductase (EC 1.1.1.100, 2.3.1.85, 2.3.1.86), encoded by nbl:GJV52_07355 or dwd:DSCW_59070 or rhh:E0Z06_10280.
- Acetyl-ACP + Malonyl-acyl-carrierprotein- <=> CO2 + Acetoacetyl-ACP + ACP in the cytosol. Acetoacetyl-[Acyl-Carrier Protein] Synthase (EC 2.3.1.179, 2.3.1.180, 2.3.1.41), encoded by nbl:GJV52_07210.
- (R)-3-Hydroxybutanoyl-[acyl-carrier protein] + NADP <=> Acetoacetyl-ACP + NADPH in the cytosol. (3R)-3-Hydroxybutanoyl-[acyl-carrier protein]:NADP+ oxidoreductase (EC 1.1.1.100, 2.3.1.85, 2.3.1.86), encoded by nbl:GJV52_07355 or dwd:DSCW_59070 or rhh:E0Z06_10280.
- Decanoyl-ACP + Malonyl-acyl-carrierprotein- <=> CO2 + 3-oxododecanoyl-acp + ACP in the cytosol. 3-oxo-dodecanoyl-[acyl-carrier protein] synthase (EC 2.3.1.179, 2.3.1.180, 2.3.1.41), encoded by nbl:GJV52_07210.
- D-3-Hydroxydodecanoyl-[acp] + NADP <=> 3-oxododecanoyl-acp + NADPH in the cytosol. 3-Oxo-Dodecanoyl-[Acyl-Carrier Protein] Reductase (EC 1.1.1.100, 2.3.1.85, 2.3.1.86), encoded by nbl:GJV52_07355 or dwd:DSCW_59070 or rhh:E0Z06_10280.
- H+ + hexadecanoyl-acp + Malonyl-acyl-carrierprotein- <=> CO2 + ACP + 3-Oxostearoyl-[acp] in the cytosol. 3-Oxoacyl-[Acyl-Carrier-Protein] Synthase Homolog (EC 2.3.1.-, 2.3.1.179, 2.3.1.41), encoded by nbl:GJV52_07210.
- H+ + Malonyl-CoA + ACP <=> CoA + Malonyl-acyl-carrierprotein- in the cytosol. FabD (EC 2.3.1.39, 2.3.1.85, 2.3.1.86), encoded by nbl:GJV52_07385.
- H2O + Dodecanoyl-ACP <=> ddca + H+ + ACP in the cytosol. Dodecanoyl-[acyl-carrier-protein] hydrolase (EC 3.1.2.14, 3.1.2.21), no gene assigned.
- H2O + hexadecanoyl-acp <=> Palmitate + ACP in the cytosol. Oleoyl-[Acyl-Carrier-Protein] Hydrolase (EC 2.3.1.85, 3.1.2.14), no gene assigned.
- Palmitate + ATP + CoA => Palmitoyl-CoA + PPi + AMP + H+ in the cytosol. Acyl-Coenzyme A Ligase (EC 6.2.1.3), encoded by aba:Acid345_2858 or nbl:GJV52_13035 or nbl:GJV52_01425 or bmal:DM55_4795 or bgm:CAL15_20670 or cdy:F3K33_18190.
- H2O + Decanoyl-ACP <=> Decanoate + H+ + ACP in the cytosol. fatty-acyl-ACP hydrolase (EC 3.1.2.-, 3.1.2.14), no gene assigned.
- 3-Oxostearoyl-[acp] + NADPH + H+ <=> 3-Hydroxystearoyl-[acp] + NADP in the cytosol. 3-oxoacyl-[acyl-carrier-protein] reductase (EC 1.1.1.100), encoded by nbl:GJV52_07355 or dwd:DSCW_59070 or rhh:E0Z06_10280.
- ATP + Acetyl-CoA + H2CO3 => Malonyl-CoA + ADP + Phosphate + H+ in the cytosol. ACCOACr (EC 6.4.1.2), encoded by nbl:GJV52_08675 or nbl:GJV52_00250 or nbl:GJV52_08070 or nbl:GJV52_08065.
- (R)-3-Hydroxyoctanoyl-[acyl-carrier protein] <=> H2O + (2E)-Octenoyl-[acp] in the cytosol. Fatty-Acid Synthase (EC 2.3.1.85, 2.3.1.86, 4.2.1.58), encoded by nbl:GJV52_04775.
- Octanoyl-ACP + NAD <=> (2E)-Octenoyl-[acp] + NADH + H+ in the cytosol. Trans Oct-2-Enoyl-[Acp] Reductase (EC 1.3.1.9, 2.3.1.86), encoded by bto:WQG_440 or nbl:GJV52_04365.
- NADPH + H+ + (2E)-Octenoyl-[acp] <=> NADP + Octanoyl-ACP in the cytosol. Enoyl-[Acyl-Carrier-Protein] Reductase (Nadph) (N-C8:0) (EC 1.3.1.10, 1.3.1.39, 2.3.1.85), encoded by nbl:GJV52_04365.
- D-3-Hydroxyhexanoyl-[acp] <=> H2O + (2E)-Hexenoyl-[acp] in the cytosol. Fatty-Acid Synthase (EC 2.3.1.85, 2.3.1.86, 4.2.1.58), encoded by nbl:GJV52_04775.
- Hexanoyl-ACP + NAD <=> (2E)-Hexenoyl-[acp] + NADH + H+ in the cytosol. Trans Hex-2-Enoyl-[Acp]-Reductase (EC 1.3.1.9, 2.3.1.86), encoded by bto:WQG_440 or nbl:GJV52_04365.
- NADPH + H+ + (2E)-Hexenoyl-[acp] <=> NADP + Hexanoyl-ACP in the cytosol. Enoyl-[Acyl-Carrier-Protein] Reductase (Nadph) (N-C6:0) (EC 1.3.1.10, 1.3.1.39, 2.3.1.85), encoded by nbl:GJV52_04365.
- (R)-3-Hydroxydecanoyl-[acyl-carrier protein] <=> H2O + H+ + (2E)-Decenoyl-[acp] in the cytosol. Fatty-Acid Synthase (EC 2.3.1.85, 2.3.1.86, 4.2.1.58), encoded by nbl:GJV52_04775.
- Decanoyl-ACP + NAD <=> (2E)-Decenoyl-[acp] + NADH + 2 H+ in the cytosol. 2enoyl-acp reductase (c10:0) (EC 1.3.1.9, 2.3.1.86), encoded by bto:WQG_440 or nbl:GJV52_04365.
- NADPH + 2 H+ + (2E)-Decenoyl-[acp] <=> NADP + Decanoyl-ACP in the cytosol. Enoyl-[Acyl-Carrier-Protein] Reductase (Nadph) (N-C10:0) (EC 1.3.1.10, 2.3.1.85), encoded by nbl:GJV52_04365.
- (R)-3-Hydroxybutanoyl-[acyl-carrier protein] <=> H2O + But-2-enoyl-[acyl-carrier protein] in the cytosol. Crotonoyl-[Acyl-Carrier-Protein] Hydratase (EC 4.2.1.58), encoded by nbl:GJV52_04775.
- NAD + Butyryl-ACP <=> NADH + But-2-enoyl-[acyl-carrier protein] + 2 H+ in the cytosol. 2enoyl-acp reductase (c4:0) (EC 1.3.1.9, 2.3.1.86), encoded by bto:WQG_440 or nbl:GJV52_04365.
- NADPH + 2 H+ + But-2-enoyl-[acyl-carrier protein] <=> NADP + Butyryl-ACP in the cytosol. Enoyl-[Acyl-Carrier-Protein] Reductase (Nadph) (N-C4:0) (EC 1.3.1.10), encoded by nbl:GJV52_04365.
- D-3-Hydroxydodecanoyl-[acp] <=> H2O + (2E)-Dodecenoyl-[acp] in the cytosol. Fatty-Acid Synthase (EC 2.3.1.85, 2.3.1.86, 4.2.1.58), encoded by nbl:GJV52_04775.
- Dodecanoyl-ACP + NAD <=> (2E)-Dodecenoyl-[acp] + NADH + 2 H+ in the cytosol. Trans Dodec-2-Enoyl-[Acp] Reductase (EC 1.3.1.9, 2.3.1.86), encoded by bto:WQG_440 or nbl:GJV52_04365.
- NADPH + 2 H+ + (2E)-Dodecenoyl-[acp] <=> NADP + Dodecanoyl-ACP in the cytosol. Enoyl-[Acyl-Carrier-Protein] Reductase (Nadph) (N-C12:0) (EC 1.3.1.10, 1.3.1.39, 2.3.1.85), encoded by nbl:GJV52_04365.
- 2 H+ + R-3-hydroxypalmitoyl-acyl-carrierprotein- <=> H2O + (2E)-Hexadecenoyl-[acp] in the cytosol. Fatty-Acid Synthase (EC 2.3.1.85, 2.3.1.86, 4.2.1.61), encoded by nbl:GJV52_04775.
- hexadecanoyl-acp + NAD <=> (2E)-Hexadecenoyl-[acp] + NADH + H+ in the cytosol. 2enoyl-acp reductase (c16:0) (EC 1.3.1.9, 2.3.1.86), encoded by bto:WQG_440 or nbl:GJV52_04365.
- NADPH + H+ + (2E)-Hexadecenoyl-[acp] <=> NADP + hexadecanoyl-acp in the cytosol. Hexadecanoyl-[Acyl-Carrier Protein:Malonyl-Coa (EC 1.3.1.10, 2.3.1.85), encoded by nbl:GJV52_04365.